NAD(+) biosynthesis in Serpentinimonas maccroryi

Class: Cofactor biosynthesis. Proteins placed by automatic annotation (unreviewed entries).

Sub-pathway: iminoaspartate from L-aspartate (oxidase route)
Step 1 of 1: L-aspartate oxidase (EC 1.4.3.16). Genes: nadB (SMCB_1055, A0A060NUS0)
  L-aspartate + O2 = iminosuccinate + H2O2 [RHEA:25876]

Sub-pathway: quinolinate from iminoaspartate
Step 1 of 1: quinolinate synthase (EC 2.5.1.72). Genes: nadA (SMCB_1058, A0A060NL90)
  iminosuccinate + dihydroxyacetone phosphate = quinolinate + phosphate + 2 H2O + H(+) [RHEA:25888]

Sub-pathway: nicotinate D-ribonucleotide from quinolinate
Step 1 of 1: nicotinate-nucleotide diphosphorylase (carboxylating) (EC 2.4.2.19). Genes: nadC (SMCB_1224, A0A060NNX0)
  nicotinate beta-D-ribonucleotide + CO2 + diphosphate = quinolinate + 5-phospho-alpha-D-ribose 1-diphosphate + 2 H(+) [RHEA:12733]

Sub-pathway: deamido-NAD(+) from nicotinate D-ribonucleotide
Step 1 of 1: nicotinate-nucleotide adenylyltransferase (EC 2.7.7.18). Genes: nadD (SMCB_0581, A0A060NV94)
  nicotinate beta-D-ribonucleotide + ATP + H(+) = deamido-NAD(+) + diphosphate [RHEA:22860]

Sub-pathway: NAD(+) from deamido-NAD(+) (L-Gln route)
Step 1 of 1: NAD(+) synthase (glutamine-hydrolyzing) (EC 6.3.5.1). Genes: nadE (SMCB_1497, A0A060NQS4)
  deamido-NAD(+) + L-glutamine + ATP + H2O = L-glutamate + AMP + diphosphate + NAD(+) + H(+) [RHEA:24384]
